EMBL GEMs Lampropedia cohaerens CT6: Aromatic Acid Breakdown
Organism: Lampropedia cohaerens CT6
3 reactions and 5 genes.
The model file names no subsystems; reactions are grouped by the subsystem or pathway that their identifiers have in BiGG, VMH, KEGG or MetaCyc, so a group may be only a fragment of its pathway.

- H+ [periplasm] + 3 Hydroxyphenylacetic acid [periplasm] -> H+ [cytosol] + 3 Hydroxyphenylacetic acid [cytosol]. HPA permease, encoded by WP_046742500.1 or WP_084824714.1.
- H+ + NADH + O2 + 3 Hydroxyphenylacetic acid -> H2O + NAD+ + 3-4-Dihydroxyphenylacetate in the cytosol. HPA monooxygenase (EC 1.14.14.9), encoded by WP_046741523.1 and WP_046741524.1.
- Phenylacetic acid [extracellular space] <-> Phenylacetic acid [periplasm]. Phenylacetic acid transport via outer membrane porin, encoded by WP_084824645.1.

Genes: WP_046742500.1, WP_084824714.1, WP_046741523.1, WP_046741524.1, WP_084824645.1